A KEGG organism pathway
Organism: Corynebacterium sanguinis (Prokaryotes > Bacteria > Actinomycetota > Corynebacterium)
The steps and any description are KEGG's general ones. This genome's genes are matched to them by orthology.

Genes:
* E3227_07965: ribonuclease III [K03685; EC 3.1.26.3]
* E3227_06280: oligoribonuclease [K13288; EC 3.1.-.-]

This pathway is Ribosome biogenesis in eukaryotes - Corynebacterium sanguinis.
KEGG pathway csan03008
Class: Genetic Information Processing > Translation

Ribosomes are the cellular factories responsible for making proteins. In eukaryotes, ribosome biogenesis involves the production and correct assembly of four rRNAs and about 80 ribosomal proteins. It requires hundreds of factors not present in the mature particle. In the absence of these proteins, ribosome biogenesis is stalled and cell growth is terminated even under optimal growth conditions. The primary pre-rRNA transcript is assembled into the 90S pre-ribosome, which contains both 40S and 60S assembly factors. Within this complex, the pre-rRNA is cleaved. pre-60S ribosomes are subjected to several sequential processing steps in the nucleoplasm involving numerous assembly intermediates before it is exported to the cytoplasm and matured into the 60S ribosomal subunit. The pre-40S ribosome is matured to the small ribosomal subunit in the cytoplasm by cleavage.
